Nrxn2
Organism: Mus musculus (translated from human by orthology)
Evidence: text mining, prediction, high-throughput screens or automatic expansion of pathway diagrams; not curated as such by hand
Identifier: E9PUN2
Protein name: Neurexin-2-beta

Text-mined or predicted regulation:
- Transcription factors without a cited paper, each regulates transcription of Nrxn2: Bhlhe22, E2f6, Ebf1, Erg, Fli1, Ikzf1, Klf13, Neurod1, Nfyb, Nrf1, Pbx2, Prdm14, Runx1, Spib, Srebf2, Zbtb7a, Zeb2, Zkscan1, Znf143, Zzz3 [ReMap, DoRothEA confidence D]; Cebpa, E2f1, E2f4, Egr1, Ets1, Fos, Foxa1, Mitf, Stat1 [PAZAR, DoRothEA confidence D]; Ctcf [HOCOMOCO, JASPAR, PAZAR, ReMap, DoRothEA confidence B]; Esr1 [ARACNe-GTEx, PAZAR, DoRothEA confidence D]; Max [HOCOMOCO, ReMap, DoRothEA confidence C]; Nr2f1 [ARACNe-GTEx, ReMap, DoRothEA confidence C]; Spi1, Znf263 [PAZAR, ReMap, DoRothEA confidence B]